2754045.3 (emmamglass/ProbioticsAndWomensHealth): Sphingolipid metabolism
Organism: Aeromicrobium phoceense
6 reactions and 7 genes.
The model file names no subsystems; reactions are grouped by the subsystem or pathway that their identifiers have in BiGG, VMH, KEGG or MetaCyc, so a group may be only a fragment of its pathway.
Identifiers like aeb:C6I20_12830 are KEGG genes, often of other species, which seem to stand in for this genome's matching genes.

1. Sphinganine-1-phosphate aldolase (rxn32683_c), EC 4.1.2.27
   Sphinganine 1-phosphate <-> Phosphoethanolamine + Hexadecanal  (cytosol)
   Genes: aeb:C6I20_12830

2. N-Acylsphingosine amidohydrolase (rxn15216_c), EC 3.5.1.23
   Ceramide + H2O <-> Sphingoid + Fatty acid  (cytosol)
   Genes: nfr:ERS450000_03561

3. Sphinganine Nadp 3 Oxidoreductase (rxn31436_c), EC 1.1.1.102
   Sphinganine + NADP <-> 3-Dehydrosphinganine + NADPH + H+  (cytosol)
   Genes: lmoi:VV02_10660

4. Sulfatide sulfohydrolase (rxn06798_c), EC 3.1.6.1, 3.1.6.8
   Sulfatide + H2O <-> Sulfate + H+ + Cerebroside  (cytosol)
   Genes: zga:ZOBELLIA_3513 or vir:X953_15095

5. Acylneuraminyl hydrolase (rxn15443_c), EC 3.2.1.18
   Cerebroside + 5-acetamido-3,5-dideoxy-D-glycero-beta-D-galacto-non-2-ulopyranosonate <-> GM4 + H2O  (cytosol)
   Genes: grw:FTO74_06220

6. R06099 (rxn15402_c), EC 3.2.1.23
   LacCer + H2O <-> alpha-D-Galactose + Glucocerebroside  (cytosol)
   Genes: grw:FTO74_09830